Polypeptide chain elongation in Paraburkholderia caballeronis

Class: Protein biosynthesis. Proteins placed by automatic annotation (unreviewed entries).

Other members. Genes: efp (SAMN05192542_10560, A0A1H7MKW6)
